One subsystem of KBase model GCF_000253055.1, a genome-scale metabolic model of Thermoproteus tenax Kra 1: 5 reactions and 6 genes.
The model file names no subsystems; reactions are grouped by the subsystem or pathway that their identifiers have in BiGG, VMH, KEGG or MetaCyc, so a group may be only a fragment of its pathway.

reaction | equation | compartment | EC | gene rule | PMID
dTTP:alpha-D-glucose-1-phosphate thymidylyltransferase | Glucose-1-phosphate + TTP ⇌ PPi + dTDPglucose | cytosol | 2.7.7.24 | TTX_RS06390 and TTX_RS06800 | -
dTDPglucose 4,6-hydro-lyase | dTDPglucose → H2O + dTDP-4-oxo-6-deoxy-D-glucose | cytosol | 4.2.1.46 | rfbB [TTX_RS06385] | -
dTDP-4-dehydro-6-deoxy-D-glucose 3,5-epimerase | dTDP-4-oxo-6-deoxy-D-glucose ⇌ dTDP-4-oxo-L-rhamnose | cytosol | 5.1.3.13 | rfbC [TTX_RS06375] | -
dTDP-6-deoxy-L-mannose:NADP+ 4-oxidoreductase | NADP + dTDP-rhamnose ⇌ NADPH + H+ + dTDP-4-oxo-L-rhamnose | cytosol | 1.1.1.133 | TTX_RS06380 | -
ATP:D-glucose 6-phosphotransferase | ATP + D-Glucose ⇌ ADP + H+ + D-glucose-6-phosphate | cytosol | 2.7.1.1, 2.7.1.2 | TTX_RS00315 | -

Subsystem: Streptomycin biosynthesis